Homologous recombination - Utexia brackfieldae
KEGG pathway ubr03440
Organism: Utexia brackfieldae (Prokaryotes > Bacteria > other Gammaproteobacteria > Utexia)
Derived from the reference map by orthology, which does not show that the pathway is active here.
Only part of this genome's gene assignments is listed here.
Class: Genetic Information Processing > Replication and repair

Homologous recombination (HR) is essential for the accurate repair of DNA double-strand breaks (DSBs), potentially lethal lesions. HR takes place in the late S-G2 phase of the cell cycle and involves the generation of a single-stranded region of DNA, followed by strand invasion, formation of a Holliday junction, DNA synthesis using the intact strand as a template, branch migration and resolution. It is investigated that RecA/Rad51 family proteins play a central role. The breast cancer susceptibility protein Brca2 and the RecQ helicase BLM (Bloom syndrome mutated) are tumor suppressors that maintain genome integrity, at least in part, through HR.

Genes
pnp (RHO15_03605): polyribonucleotide nucleotidyltransferase [K00962; EC 2.7.7.8]
ruvC (RHO15_05695): crossover junction endodeoxyribonuclease RuvC [K01159; EC 3.1.21.10]
dnaG (RHO15_00230): DNA primase [K02316; EC 2.7.7.101]
polA (RHO15_01220): DNA polymerase I [K02335; EC 2.7.7.7]
dnaE (RHO15_00565): DNA polymerase III subunit alpha [K02337; EC 2.7.7.7]
dnaN (RHO15_00010): DNA polymerase III subunit beta [K02338; EC 2.7.7.7]
holA (RHO15_09210): DNA polymerase III subunit delta [K02340; EC 2.7.7.7]
holB (RHO15_03785): DNA polymerase III subunit delta' [K02341; EC 2.7.7.7]
dnaQ (RHO15_08820): DNA polymerase III subunit epsilon [K02342; EC 2.7.7.7]
dnaX (RHO15_06340): DNA polymerase III subunit gamma/tau [K02343; EC 2.7.7.7]
priB (RHO15_05290): primosomal replication protein N [K02686]
RHO15_07030: AAA family ATPase [K03546]
ruvB (RHO15_05710): holliday junction DNA helicase RuvB [K03551; EC 5.6.2.4]
recA (RHO15_04885): recombination protein RecA [K03553]
recD (RHO15_09955): exodeoxyribonuclease V alpha subunit [K03581; EC 3.1.11.5]
recB (RHO15_04135): exodeoxyribonuclease V beta subunit [K03582; EC 3.1.11.5]
recC (RHO15_03720): exodeoxyribonuclease V gamma subunit [K03583; EC 3.1.11.5]
recO (RHO15_08990): DNA repair protein RecO (recombination protein O) [K03584]
recF (RHO15_00015): DNA replication and repair protein RecF [K03629]
recN (RHO15_00315): DNA repair protein RecN (Recombination protein N) [K03631]
recQ (RHO15_06320): ATP-dependent DNA helicase RecQ [K03654; EC 5.6.2.4]
recG (RHO15_04065): ATP-dependent DNA helicase RecG [K03655; EC 5.6.2.4]
uvrD (RHO15_06295): ATP-dependent DNA helicase UvrD/PcrA/SRS2 [K03657; EC 5.6.2.4]
priA (RHO15_02445): primosomal protein N' (replication factor Y) (superfamily II helicase) [K04066; EC 5.6.2.4]
priC (RHO15_07420): primosomal replication protein N'' [K04067]
recJ (RHO15_01105): single-stranded-DNA-specific exonuclease [K07462; EC 3.1.-.-]
